# Pseudomonas aeruginosa NHmuc

Carbohydrate-active enzymes of this genome, by CAZy family (locus or protein name [GenBank protein]).
Taxonomy ID: 287
Lineage: cellular organisms; Bacteria; Pseudomonadati; Pseudomonadota; Gammaproteobacteria; Pseudomonadales; Pseudomonadaceae; Pseudomonas; group; Pseudomonas aeruginosa
Glycoside Hydrolases (GH) in 32 proteins; GlycosylTransferases (GT) in 44 proteins; Polysaccharide Lyases (PL) in 4 proteins; Carbohydrate Esterases (CE) in 4 proteins; Auxiliary Activitys (AA) in 1 proteins; Carbohydrate-Binding Modules (CBM) in 13 proteins

GH3 (2): NHmuc_2194 (BglX) [APJ52220.1]; NHmuc_3560 [APJ53541.1]
GH13 (4): NHmuc_2639 [APJ52655.1]; NHmuc_2629 [APJ52645.1]; NHmuc_2672 (fragment) [APJ52688.1]; NHmuc_2628 [APJ52644.1]
GH17+GT2 (1): NHmuc_1623 [APJ51658.1]
GH18+CBM12 (1): NHmuc_2776 (ChiC) [APJ52792.1]
GH19 (1): NHmuc_0639 [APJ50711.1]
GH23 (3): NHmuc_3575 [APJ53556.1]; NHmuc_3409 [APJ53397.1]; NHmuc_4329 [APJ54286.1]
GH23+CBM50+CBM50+CBM50 (1): NHmuc_2289 (MltD) [APJ52308.1]
GH37 (1): NHmuc_2892 (TreA) [APJ52908.1]
GH39 (1): NHmuc_2712 (PslG) [APJ52728.1]
GH50 (1): NHmuc_1500 [APJ51537.1]
GH73 (1): NHmuc_1540 (FlgJ) [APJ51577.1]
GH77 (1): NHmuc_2640 [APJ52656.1]
GH102 (1): NHmuc_1682 [APJ51717.1]
GH103 (4): NHmuc_4569 [APJ54522.1]; NHmuc_4577 (Sltb1) [APJ54530.1]; NHmuc_0941 (Mltb1) [APJ51000.1]; NHmuc_1631 [APJ51666.1]
GH166+CE21 (1): NHmuc_3620 (PelA) [APJ53598.1]
GH186 (1): NHmuc_5277 (MdoD) [APJ55204.1]
GHnc (4): NHmuc_2705 [APJ52721.1]; NHmuc_3326 [APJ53320.1]; NHmuc_3516 [APJ53498.1]; NHmuc_4576 [APJ54529.1]
GT1 (1): NHmuc_4059 (RhlB) [APJ54018.1]
GT2 (11): NHmuc_4113 [APJ54072.1]; NHmuc_1465 [APJ51503.1]; NHmuc_5276 (MdoH) [APJ55203.1]; NHmuc_1546 (FgtA) [APJ51583.1]; NHmuc_4101 [APJ54060.1]; NHmuc_3714 [APJ53684.1]; NHmuc_5011 [APJ54941.1]; NHmuc_1155 [APJ51205.1]; NHmuc_5198 [APJ55126.1]; NHmuc_2708 (PslC) [APJ52724.1]; NHmuc_1587 (RhlC) [APJ51624.1]
GT4 (16): NHmuc_3782 [APJ53751.1]; NHmuc_2711 (PslF) [APJ52727.1]; NHmuc_3615 (PelF) [APJ53593.1]; NHmuc_5666 (WbpX) [APJ55582.1]; NHmuc_5208 (WaaG) [APJ55136.1]; NHmuc_5672 [APJ55588.1]; NHmuc_5664 (WbpZ) [APJ55580.1]; NHmuc_2713 (PslH) [APJ52729.1]; NHmuc_1294 [APJ51339.1]; NHmuc_3710 (WbpJ) (fragment) [APJ53680.1]; NHmuc_1080 [APJ51136.1]; NHmuc_5673 [APJ55589.1]; NHmuc_5665 (WbpY) [APJ55581.1]; NHmuc_2714 (PslI) [APJ52730.1]; NHmuc_3713 [APJ53683.1]; NHmuc_5202 [APJ55130.1]
GT5 (1): NHmuc_2642 (GlgA) [APJ52658.1]
GT9 (2): NHmuc_5210 (WaaF) [APJ55138.1]; NHmuc_5209 (WaaC) [APJ55137.1]
GT19 (1): NHmuc_4207 (LpxB) [APJ54165.1]
GT28 (1): NHmuc_0974 (MurG) [APJ51032.1]
GT30 (1): NHmuc_5186 (WaaA) [APJ55114.1]
GT35 (1): NHmuc_2620 (GlgP) [APJ52636.1]
GT51 (3): NHmuc_5244 (PonA) [APJ55171.1]; NHmuc_0394 (MtgA) [APJ50471.1]; NHmuc_4881 (MrcB) [APJ54821.1]
GT83 (1): NHmuc_4116 (ArnT) [APJ54075.1]
GT104 (1): NHmuc_3395 [APJ53385.1]
GT119 (2): NHmuc_0973 (FtsW) [APJ51031.1]; NHmuc_4578 (MrdB) [APJ54531.1]
GT121 (1): NHmuc_5197 (WaaL) [APJ55125.1]
PL5 (1): NHmuc_4107 (AlgL) [APJ54066.1]
PL7 (2): NHmuc_2254 [APJ52278.1]; NHmuc_1627 [APJ51662.1]
PLnc (1): NHmuc_3711 [APJ53681.1]
CE4 (1): NHmuc_1976 [APJ52007.1]
CE9 (1): NHmuc_4323 [APJ54280.1]
CE11 (1): NHmuc_0980 (LpxC) [APJ51038.1]
AA10+CBM73 (1): NHmuc_1304 (CbpD) [APJ51349.1]
CBM48+GH13 (3): NHmuc_2641 [APJ52657.1]; NHmuc_2630 (GlgB) [APJ52646.1]; NHmuc_2637 [APJ52653.1]
CBM50 (5): NHmuc_5119 [APJ55049.1]; NHmuc_5144 (AmiB) [APJ55072.1]; NHmuc_5381 [APJ55306.1]; NHmuc_4187 [APJ54145.1]; NHmuc_0020 [APJ50104.1]
CBMnc+CBM22 (1): NHmuc_3313 [APJ53307.1]